Organism: Amaricoccus solimangrovi. Proteins placed by automatic annotation (unreviewed entries).

Sub-pathway: (R)-pantoate from 3-methyl-2-oxobutanoate
Step 1 of 2: 3-methyl-2-oxobutanoate hydroxymethyltransferase (EC 2.1.2.11). Genes: panB (FJM51_14710, A0A501WLX8)
  (6R)-5,10-methylene-5,6,7,8-tetrahydrofolate + 3-methyl-2-oxobutanoate + H2O = 2-dehydropantoate + (6S)-5,6,7,8-tetrahydrofolate [RHEA:11824]

Sub-pathway: (R)-pantothenate from (R)-pantoate and beta-alanine
Step 1 of 1: pantoate--beta-alanine ligase (AMP-forming) (EC 6.3.2.1). Genes: panC (FJM51_14715, A0A501WU66)
  (R)-pantoate + beta-alanine + ATP = (R)-pantothenate + AMP + diphosphate + H(+) [RHEA:10912]

Pathway: (R)-pantothenate biosynthesis (cofactor biosynthesis) in Amaricoccus solimangrovi.
